3-deoxy-D-manno-octulosonate biosynthesis in Acidiluteibacter ferrifornacis

Class: Carbohydrate biosynthesis. Proteins placed by automatic annotation (unreviewed entries).

Sub-pathway: 3-deoxy-D-manno-octulosonate from D-ribulose 5-phosphate
Step 2 of 3: 3-deoxy-8-phosphooctulonate synthase (EC 2.5.1.55). Genes: kdsA (GQN54_10080, A0A6N9NPY1)
  D-arabinose 5-phosphate + phosphoenolpyruvate + H2O = 3-deoxy-alpha-D-manno-2-octulosonate-8-phosphate + phosphate [RHEA:14053]
